Hexose metabolism in Flavobacterium rhamnosiphilum

Class: Carbohydrate metabolism. Proteins placed by automatic annotation (unreviewed entries).

Member: aldose 1-epimerase (EC 5.1.3.3). Genes: E0I26_08220 (A0A4R5F7T3)
  alpha-D-glucose = beta-D-glucose [RHEA:10264]
